Heme A biosynthesis in Telmatospirillum siberiense

Class: Porphyrin-containing compound metabolism. Proteins placed by automatic annotation (unreviewed entries).

Sub-pathway: heme A from heme O
Step 1 of 1: heme a synthase (EC 1.17.99.9). Genes: ctaA (CWS72_10505, A0A2N3PVT2)
  Fe(II)-heme o + 2 A + H2O = Fe(II)-heme a + 2 AH2 [RHEA:63388]
